# Cell cycle > organelle machineries > DNA replication > DNA recombination > MOC1 Holliday junction resolvase

Organism: Arabidopsis thaliana
Source: MapMan bin assignment (Mercator4 X4, Ensembl Plants 39)

Genes assigned to this bin (2):
- AT2G26840 (MutS2)
- AT3G43910 (MutS2)

Identifier: 13.5.1.7.3
Parent bin: Cell cycle > organelle machineries > DNA replication > DNA recombination
